pyrimidine deoxyribonucleotides dephosphorylation

Organism: Camptotheca acuminata
Source: CacuminataCyc enzyme list, placed on PMN pathways by enzyme name (computationally predicted pathway/genome database)

Identifier: PWY-7206
Pathway class: Metabolic Clusters; Pyrimidine Deoxyribonucleoside Degradation
Evidence in the reference record: experimental

Reaction steps:
1. 5-hydroxy-CTP + H2O => 5-hydroxy-CMP + diphosphate + H+ (EC 3.6.1; RXN-14188)
   no enzyme is linked to this step in the database
2. dUTP + H2O => H+ + dUMP + diphosphate (EC 3.6.1.23, 3.6.1.9; DUTP-PYROP-RXN)
   enzyme: dUTP diphosphatase, encoded by CACGENE18951, CACGENE18954, CACGENE01159, CACGENE20810, CACGENE20815
3. dCTP + H2O => H+ + dCMP + diphosphate (EC 3.6.1.9, 3.6.1.12, 3.6.1.65; DCTP-PYROPHOSPHATASE-RXN)
   enzyme: dCTP pyrophosphohydrolase, encoded by CACGENE07470, CACGENE25710, CACGENE19553, CACGENE02640, CACGENE22384, CACGENE05450, CACGENE25349

Genes (12): CACGENE18951, CACGENE18954, CACGENE01159, CACGENE20810, CACGENE20815, CACGENE07470, CACGENE25710, CACGENE19553, CACGENE02640, CACGENE22384, CACGENE05450, CACGENE25349
